Organism: Ostreococcus lucimarinus
Source: MapMan bin assignment (Mercator4 X4, Ensembl Plants 39)

Genes assigned to this bin (2):
- OSTLU_27192 (predicted protein)
- PYR3 (Dihydroorotase, mitochondrial precursor)

MapMan bin: Nucleotide metabolism > pyrimidines > ribonucleotide anabolism > dihydroorotase
Identifier: 6.2.1.3
Parent bin: Nucleotide metabolism > pyrimidines > ribonucleotide anabolism
